Pentose phosphate pathway in Nocardioides turkmenicus

Class: Carbohydrate degradation. Proteins placed by automatic annotation (unreviewed entries).

Sub-pathway: D-glyceraldehyde 3-phosphate and beta-D-fructose 6-phosphate from D-ribose 5-phosphate and D-xylulose 5-phosphate (non-oxidative stage)
Step 2 of 3: transaldolase (EC 2.2.1.2). Genes: tal (G5C66_11265, A0A6M1QZQ2)
  D-sedoheptulose 7-phosphate + D-glyceraldehyde 3-phosphate = D-erythrose 4-phosphate + beta-D-fructose 6-phosphate [RHEA:17053]

Sub-pathway: D-ribulose 5-phosphate from D-glucose 6-phosphate (oxidative stage)
Step 1 of 3: glucose-6-phosphate dehydrogenase (NADP(+)) (EC 1.1.1.49); glucose-6-phosphate dehydrogenase [NAD(P)(+)] (EC 1.1.1.363). Genes: zwf (G5C66_00070, A0A6M1QTG6), zwf (G5C66_05625, A0A6M1R3F2)
  D-glucose 6-phosphate + NADP(+) = 6-phospho-D-glucono-1,5-lactone + NADPH + H(+) [RHEA:15841]
Step 2 of 3: 6-phosphogluconolactonase (EC 3.1.1.31). Genes: pgl (G5C66_11275, A0A6M1R6Z3)
  6-phospho-D-glucono-1,5-lactone + H2O = 6-phospho-D-gluconate + H(+) [RHEA:12556]
Step 3 of 3: phosphogluconate dehydrogenase (NADP(+)-dependent, decarboxylating) (EC 1.1.1.44). Genes: gndA (G5C66_05440, A0A6M1R0K9)
  6-phospho-D-gluconate + NADP(+) = D-ribulose 5-phosphate + CO2 + NADPH [RHEA:10116]
